Organism: Periconia macrospinosa. Proteins placed by automatic annotation (unreviewed entries).

Member: enoyl-CoA hydratase 2 (EC 4.2.1.119); (3R)-hydroxyacyl-CoA dehydrogenase (EC 1.1.1.n12). Genes: DM02DRAFT_12821 (A0A2V1E6P2)
  a (3R)-3-hydroxyacyl-CoA = a (2E)-enoyl-CoA + H2O [RHEA:26526]
  a (3R)-3-hydroxyacyl-CoA + NAD(+) = a 3-oxoacyl-CoA + NADH + H(+) [RHEA:32711]
Other members. Genes: DM02DRAFT_614956 (A0A2V1DMT8)

Pathway: fatty acid beta-oxidation (lipid metabolism) in Periconia macrospinosa.
